Organism: Arabidopsis thaliana
Source: MapMan bin assignment (MapMan store resource 532)

Catalytic component (1):
- AT4G16710 (glycosyltransferase family protein 28)

Membrane-anchor component (1):
- AT4G18230 (UDP-N-acetylglucosamine transferase subunit ALG14-like protein)

MapMan bin: Protein modification > glycosylation > N-linked glycosylation > dolichol-phosphate-linked oligosaccharide precursor assembly > ALG13-ALG14 UDP-N-acetylglucosamine transferase heterodimer
Identifier: 18.1.1.4.2
Parent bin: Protein modification > glycosylation > N-linked glycosylation > dolichol-phosphate-linked oligosaccharide precursor assembly
Child terms with annotated genes: Protein modification > glycosylation > N-linked glycosylation > dolichol-phosphate-linked oligosaccharide precursor assembly > ALG13-ALG14 UDP-N-acetylglucosamine transferase heterodimer > catalytic component ALG13 (1); Protein modification > glycosylation > N-linked glycosylation > dolichol-phosphate-linked oligosaccharide precursor assembly > ALG13-ALG14 UDP-N-acetylglucosamine transferase heterodimer > membrane-anchor component ALG14 (1)
